Fatty acid biosynthesis in Pelusios castaneus

Class: Lipid metabolism. Proteins placed by automatic annotation (unreviewed entries).

Member: 3-hydroxyacyl-[acyl-carrier-protein] dehydratase (EC 4.2.1.59); 3-oxoacyl-[acyl-carrier-protein] reductase (EC 1.1.1.100); beta-ketoacyl-[acyl-carrier-protein] synthase I (EC 2.3.1.41); [acyl-carrier-protein] S-malonyltransferase (EC 2.3.1.39); enoyl-[acyl-carrier-protein] reductase (NADPH, Re-specific) (EC 1.3.1.39); enoyl-[acyl-carrier-protein] reductase (EC 1.3.1.104); oleoyl-[acyl-carrier-protein] hydrolase (EC 3.1.2.14); [acyl-carrier-protein] S-acetyltransferase (EC 2.3.1.38). Genes: ENSPCEG00000013074.1 (A0A8C8S636)
  a (3R)-hydroxyacyl-[ACP] = a (2E)-enoyl-[ACP] + H2O [RHEA:13097]
  (3R)-hydroxydecanoyl-[ACP] = (2E)-decenoyl-[ACP] + H2O [RHEA:41860]
  a (3R)-hydroxyacyl-[ACP] + NADP(+) = a 3-oxoacyl-[ACP] + NADPH + H(+) [RHEA:17397]
  a fatty acyl-[ACP] + malonyl-[ACP] + H(+) = a 3-oxoacyl-[ACP] + holo-[ACP] + CO2 [RHEA:22836]
  holo-[ACP] + malonyl-CoA = malonyl-[ACP] + CoA [RHEA:41792]
  decanoyl-[ACP] + malonyl-[ACP] + H(+) = 3-oxododecanoyl-[ACP] + holo-[ACP] + CO2 [RHEA:41868]
  tetradecanoyl-[ACP] + malonyl-[ACP] + H(+) = 3-oxohexadecanoyl-[ACP] + holo-[ACP] + CO2 [RHEA:41900]
  hexanoyl-[ACP] + malonyl-[ACP] + H(+) = 3-oxooctanoyl-[ACP] + holo-[ACP] + CO2 [RHEA:41836]
  octanoyl-[ACP] + malonyl-[ACP] + H(+) = 3-oxodecanoyl-[ACP] + holo-[ACP] + CO2 [RHEA:41852]
  dodecanoyl-[ACP] + malonyl-[ACP] + H(+) = 3-oxotetradecanoyl-[ACP] + holo-[ACP] + CO2 [RHEA:41884]
  butanoyl-[ACP] + malonyl-[ACP] + H(+) = 3-oxohexanoyl-[ACP] + holo-[ACP] + CO2 [RHEA:41820]
  a 2,3-saturated acyl-[ACP] + NADP(+) = a (2E)-enoyl-[ACP] + NADPH + H(+) [RHEA:22564]
  (3R)-hydroxyhexadecanoyl-[ACP] = (2E)-hexadecenoyl-[ACP] + H2O [RHEA:41908]
  3-oxohexanoyl-[ACP] + NADPH + H(+) = (3R)-hydroxyhexanoyl-[ACP] + NADP(+) [RHEA:41824]
  hexadecanoyl-[ACP] + malonyl-[ACP] + H(+) = 3-oxooctadecanoyl-[ACP] + holo-[ACP] + CO2 [RHEA:41916]
  (3R)-hydroxyhexanoyl-[ACP] = (2E)-hexenoyl-[ACP] + H2O [RHEA:41828]
  3-oxodecanoyl-[ACP] + NADPH + H(+) = (3R)-hydroxydecanoyl-[ACP] + NADP(+) [RHEA:41856]
  (3R)-hydroxytetradecanoyl-[ACP] = (2E)-tetradecenoyl-[ACP] + H2O [RHEA:41892]
  3-oxooctanoyl-[ACP] + NADPH + H(+) = (3R)-hydroxyoctanoyl-[ACP] + NADP(+) [RHEA:41840]
  3-oxobutanoyl-[ACP] + NADPH + H(+) = (3R)-hydroxybutanoyl-[ACP] + NADP(+) [RHEA:41804]
  (3R)-hydroxydodecanoyl-[ACP] = (2E)-dodecenoyl-[ACP] + H2O [RHEA:41876]
  (2E)-butenoyl-[ACP] + NADPH + H(+) = butanoyl-[ACP] + NADP(+) [RHEA:41812]
  (3R)-hydroxybutanoyl-[ACP] = (2E)-butenoyl-[ACP] + H2O [RHEA:41808]
  3-oxohexadecanoyl-[ACP] + NADPH + H(+) = (3R)-hydroxyhexadecanoyl-[ACP] + NADP(+) [RHEA:41904]
  (3R)-hydroxyoctanoyl-[ACP] = (2E)-octenoyl-[ACP] + H2O [RHEA:41844]
  tetradecanoyl-[ACP] + H2O = tetradecanoate + holo-[ACP] + H(+) [RHEA:30123]
  3-oxooctadecanoyl-[ACP] + NADPH + H(+) = (3R)-hydroxyoctadecanoyl-[ACP] + NADP(+) [RHEA:41920]
  hexadecanoyl-[ACP] + H2O = hexadecanoate + holo-[ACP] + H(+) [RHEA:41932]
  holo-[ACP] + acetyl-CoA = acetyl-[ACP] + CoA [RHEA:41788]
  3-oxododecanoyl-[ACP] + NADPH + H(+) = (3R)-hydroxydodecanoyl-[ACP] + NADP(+) [RHEA:41872]
  (2E)-tetradecenoyl-[ACP] + NADPH + H(+) = tetradecanoyl-[ACP] + NADP(+) [RHEA:41896]
  (2E)-octenoyl-[ACP] + NADPH + H(+) = octanoyl-[ACP] + NADP(+) [RHEA:41848]
  (3R)-hydroxyoctadecanoyl-[ACP] = (2E)-octadecenoyl-[ACP] + H2O [RHEA:41924]
  (2E)-octadecenoyl-[ACP] + NADPH + H(+) = octadecanoyl-[ACP] + NADP(+) [RHEA:41928]
  acetyl-[ACP] + malonyl-[ACP] + H(+) = 3-oxobutanoyl-[ACP] + holo-[ACP] + CO2 [RHEA:41800]
  3-oxotetradecanoyl-[ACP] + NADPH + H(+) = (3R)-hydroxytetradecanoyl-[ACP] + NADP(+) [RHEA:41888]
  (2E)-decenoyl-[ACP] + NADPH + H(+) = decanoyl-[ACP] + NADP(+) [RHEA:41864]
  (2E)-dodecenoyl-[ACP] + NADPH + H(+) = dodecanoyl-[ACP] + NADP(+) [RHEA:41880]
  (2E)-hexenoyl-[ACP] + NADPH + H(+) = hexanoyl-[ACP] + NADP(+) [RHEA:41832]
  (2E)-hexadecenoyl-[ACP] + NADPH + H(+) = hexadecanoyl-[ACP] + NADP(+) [RHEA:41912]
Member: very-long-chain 3-oxoacyl-CoA synthase (EC 2.3.1.199). Genes: ELOVL1 (A0A8C8RUX1), ELOVL4 (A0A8C8SID0)
  a very-long-chain acyl-CoA + malonyl-CoA + H(+) = a very-long-chain 3-oxoacyl-CoA + CO2 + CoA [RHEA:32727]
Member: very-long-chain 3-oxoacyl-CoA synthase (EC 2.3.1.199). Genes: ELOVL6 (A0A8C8RS48)
  a very-long-chain acyl-CoA + malonyl-CoA + H(+) = a very-long-chain 3-oxoacyl-CoA + CO2 + CoA [RHEA:32727]
  hexadecanoyl-CoA + malonyl-CoA + H(+) = 3-oxooctadecanoyl-CoA + CO2 + CoA [RHEA:35315]
  (9Z,12Z,15Z)-octadecatrienoyl-CoA + malonyl-CoA + H(+) = (11Z,14Z,17Z)-3-oxoeicosatrienoyl-CoA + CO2 + CoA [RHEA:36523]
  (9Z,12Z)-octadecadienoyl-CoA + malonyl-CoA + H(+) = (11Z,14Z)-3-oxoicosa-11,14-dienoyl-CoA + CO2 + CoA [RHEA:36503]
  (9Z)-octadecenoyl-CoA + malonyl-CoA + H(+) = 3-oxo-(11Z)-eicosenoyl-CoA + CO2 + CoA [RHEA:36511]
  (9Z)-hexadecenoyl-CoA + malonyl-CoA + H(+) = 3-oxo-(11Z)-octadecenoyl-CoA + CO2 + CoA [RHEA:39675]
  dodecanoyl-CoA + malonyl-CoA + H(+) = 3-oxotetradecanoyl-CoA + CO2 + CoA [RHEA:60140]
  tetradecanoyl-CoA + malonyl-CoA + H(+) = 3-oxohexadecanoyl-CoA + CO2 + CoA [RHEA:39167]
Member: [acyl-carrier-protein] S-malonyltransferase (EC 2.3.1.39). Genes: ENSPCEG00000010077.1 (A0A8C8S0Z0), ENSPCEG00000020025.1 (A0A8C8T1F0)
  holo-[ACP] + malonyl-CoA = malonyl-[ACP] + CoA [RHEA:41792]
Member: very-long-chain (3R)-3-hydroxyacyl-CoA dehydratase (EC 4.2.1.134). Genes: ENSPCEG00000003845.1 (A0A8C8RGM1), ENSPCEG00000005767.1 (A0A8C8RLZ4), ENSPCEG00000017544.1 (A0A8C8VPG5), ENSPCEG00000018813.1 (A0A8C8VQJ5)
  a very-long-chain (3R)-3-hydroxyacyl-CoA = a very-long-chain (2E)-enoyl-CoA + H2O [RHEA:45812]
  (3R)-hydroxyhexadecanoyl-CoA = (2E)-hexadecenoyl-CoA + H2O [RHEA:39159]
